# Steroid degradation - Phototrophicus methaneseepsis
KEGG pathway pmet00984
Organism: Phototrophicus methaneseepsis (Prokaryotes > Bacteria > Chloroflexota > Phototrophicus)
Derived from the reference map by orthology, which does not show that the pathway is active here.
Class: Metabolism > Xenobiotics biodegradation and metabolism

Reactions:
  Androstenedione => Androsta-1,4-diene-3,17-dione. Androstenedione + Acceptor <=> Androsta-1,4-diene-3,17-dione + Reduced acceptor (R09884, EC 1.3.99.4). Catalysed by 3-oxosteroid 1-dehydrogenase: G4Y79_12490.
  3-[(3aS,4S,5R,7aS)-5-Hydroxy-7a-methyl-1-oxooctahydro-1H-inden-4-yl]-3-oxopropanoyl-CoA => Acetyl-CoA + (3aS,4S,5R,7aS)-5-Hydroxy-7a-methyl-1-oxooctahydro-1H-indene-4-carboxyl-CoA. 3-[(3aS,4S,5R,7aS)-5-Hydroxy-7a-methyl-1-oxooctahydro-1H-inden-4-yl]-3-oxopropanoyl-CoA + CoA <=> (3aS,4S,5R,7aS)-5-Hydroxy-7a-methyl-1-oxooctahydro-1H-indene-4-carboxyl-CoA + Acetyl-CoA (R13479, EC 2.3.1.16). Catalysed by acetyl-CoA acyltransferase: G4Y79_20150.
  9-Carboxy-6-methyl-3,7-dioxononanoyl-CoA => Acetyl-CoA + 7-Carboxy-4-methyl-5-oxoheptanoyl-CoA. 9-Carboxy-6-methyl-3,7-dioxononanoyl-CoA + CoA <=> 7-Carboxy-4-methyl-5-oxoheptanoyl-CoA + Acetyl-CoA (R13483, EC 2.3.1.16). Catalysed by acetyl-CoA acyltransferase: G4Y79_20150.
  3,24-Dioxocholest-4-en-26-oyl-CoA => Propanoyl-CoA + 3-Oxochol-4-en-24-oyl-CoA. 3,24-Dioxocholest-4-en-26-oyl-CoA + CoA <=> 3-Oxochol-4-en-24-oyl-CoA + Propanoyl-CoA (R13467, EC 2.3.1.16). Catalysed by acetyl-CoA acyltransferase: G4Y79_20150.
  3,22-Dioxochol-4-en-24-oyl-CoA => Acetyl-CoA + 3-Oxopregnene-20-carboxyl-CoA. 3,22-Dioxochol-4-en-24-oyl-CoA + CoA <=> 3-Oxopregnene-20-carboxyl-CoA + Acetyl-CoA (R13471, EC 2.3.1.16). Catalysed by acetyl-CoA acyltransferase: G4Y79_20150.
